Pathway: Amino sugar and nucleotide sugar metabolism - Streptomyces cavourensis
KEGG pathway scav00520
Organism: Streptomyces cavourensis (Prokaryotes > Bacteria > Actinomycetota > Streptomyces)
Derived from the reference map by orthology, which does not show that the pathway is active here.
Class: Metabolism > Glycan biosynthesis and metabolism

UDP-MurNAc biosynthesis, Fru-6P => UDP-MurNAc (module M00995, complete in this genome)
1) D-Fructose 6-phosphate => D-Glucosamine 6-phosphate. L-Glutamine + D-Fructose 6-phosphate <=> L-Glutamate + D-Glucosamine 6-phosphate (R00768, EC 2.6.1.16). Catalysed by glutamine---fructose-6-phosphate transaminase (isomerizing): glmS (CVT27_10505), glmS (CVT27_20990), CVT27_23380.
2) D-Glucosamine 6-phosphate <=> alpha-D-Glucosamine 1-phosphate. alpha-D-Glucosamine 1-phosphate <=> D-Glucosamine 6-phosphate (R02060, EC 5.4.2.10). Catalysed by phosphoglucosamine mutase: CVT27_20920.
3) alpha-D-Glucosamine 1-phosphate => N-Acetyl-alpha-D-glucosamine 1-phosphate. Acetyl-CoA + alpha-D-Glucosamine 1-phosphate <=> CoA + N-Acetyl-alpha-D-glucosamine 1-phosphate (R05332, EC 2.3.1.157). Catalysed by bifunctional UDP-N-acetylglucosamine pyrophosphorylase / glucosamine-1-phosphate N-acetyltransferase: glmU (CVT27_12305).
4) N-Acetyl-alpha-D-glucosamine 1-phosphate => UDP-N-acetyl-alpha-D-glucosamine. UTP + N-Acetyl-alpha-D-glucosamine 1-phosphate <=> Diphosphate + UDP-N-acetyl-alpha-D-glucosamine (R00416, EC 2.7.7.23). Catalysed by bifunctional UDP-N-acetylglucosamine pyrophosphorylase / glucosamine-1-phosphate N-acetyltransferase: glmU.
5) UDP-N-acetyl-alpha-D-glucosamine => UDP-N-acetyl-3-(1-carboxyvinyl)-D-glucosamine. Phosphoenolpyruvate + UDP-N-acetyl-alpha-D-glucosamine <=> UDP-N-acetyl-3-(1-carboxyvinyl)-D-glucosamine + Orthophosphate (R00660, EC 2.5.1.7). Catalysed by UDP-N-acetylglucosamine 1-carboxyvinyltransferase: murA (CVT27_11305), CVT27_27250.
6) UDP-N-acetyl-3-(1-carboxyvinyl)-D-glucosamine => UDP-N-acetylmuramate. UDP-N-acetylmuramate + NAD+ <=> UDP-N-acetyl-3-(1-carboxyvinyl)-D-glucosamine + NADH + H+ (R03191, EC 1.3.1.98). Catalysed by UDP-N-acetylmuramate dehydrogenase: CVT27_20515. Alternatively: UDP-N-acetylmuramate + NADP+ <=> UDP-N-acetyl-3-(1-carboxyvinyl)-D-glucosamine + NADPH + H+ (R03192, EC 1.3.1.98). Catalysed by UDP-N-acetylmuramate dehydrogenase: CVT27_20515.

UDP-Glc biosynthesis, Glc => UDP-Glc (module M00549, complete in this genome)
1) alpha-D-Glucose => alpha-D-Glucose 6-phosphate. ATP + alpha-D-Glucose <=> ADP + alpha-D-Glucose 6-phosphate (R01786, EC 2.7.1.2). Catalysed by glucokinase: CVT27_28525, CVT27_07325, CVT27_02100, CVT27_18705. Alternatively: Polyphosphate + alpha-D-Glucose <=> Polyphosphate + alpha-D-Glucose 6-phosphate (R02189, EC 2.7.1.63). Catalysed by polyphosphate glucokinase: CVT27_22410.
2) alpha-D-Glucose 6-phosphate <=> D-Glucose 1-phosphate. D-Glucose 1-phosphate <=> alpha-D-Glucose 6-phosphate (R00959, EC 5.4.2.2). Catalysed by phosphoglucomutase: CVT27_00835.
3) D-Glucose 1-phosphate <=> UDP-glucose. UTP + D-Glucose 1-phosphate <=> Diphosphate + UDP-glucose (R00289, EC 2.7.7.9). Catalysed by UTP--glucose-1-phosphate uridylyltransferase: galU (CVT27_12750), galU (CVT27_13520).

GDP-Man biosynthesis, Fru-6P => GDP-Man (module M01000, complete in this genome)
1) D-Fructose 6-phosphate <=> D-Mannose 6-phosphate. D-Mannose 6-phosphate <=> D-Fructose 6-phosphate (R00772, EC 5.3.1.8). Catalysed by mannose-6-phosphate isomerase: manA (CVT27_11650).
2) D-Mannose 6-phosphate <=> D-Mannose 1-phosphate (R01818, EC 5.4.2.8). Catalysed by phosphomannomutase: CVT27_11670, CVT27_21755; mannose-1-phosphate guanylyltransferase / phosphomannomutase: CVT27_03545.
3) D-Mannose 1-phosphate <=> GDP-mannose. GTP + D-Mannose 1-phosphate <=> Diphosphate + GDP-mannose (R00885, EC 2.7.7.13). Catalysed by mannose-1-phosphate guanylyltransferase: CVT27_11725; mannose-1-phosphate guanylyltransferase / phosphomannomutase: CVT27_03545.

UDP-Gal biosynthesis, Gal => UDP-Gal (module M00554, complete in this genome)
1) alpha-D-Galactose => alpha-D-Galactose 1-phosphate. ATP + alpha-D-Galactose <=> ADP + alpha-D-Galactose 1-phosphate (R01092, EC 2.7.1.6). Catalysed by galactokinase: galK (CVT27_12370).
2) alpha-D-Galactose 1-phosphate <=> UDP-alpha-D-galactose. UDP-glucose + alpha-D-Galactose 1-phosphate <=> D-Glucose 1-phosphate + UDP-alpha-D-galactose (R00955, EC 2.7.7.12). Catalysed by UDPglucose--hexose-1-phosphate uridylyltransferase: galT (CVT27_12380).

Further reactions
UDP-glucose => UDP-glucuronate. UDP-glucose + H2O + 2 NAD+ <=> UDP-glucuronate + 2 NADH + 2 H+ (R00286, EC 1.1.1.22). Catalysed by UDPglucose 6-dehydrogenase: CVT27_11800, CVT27_12990, CVT27_15110.
UDP-glucose <=> UDP-alpha-D-galactose (R00291, EC 5.1.3.2). Catalysed by UDP-glucose 4-epimerase: galE (CVT27_12375), CVT27_12920, CVT27_13655, CVT27_14535, galE (CVT27_29975).
D-Glucosamine 6-phosphate => D-Fructose 6-phosphate. D-Glucosamine 6-phosphate + H2O <=> D-Fructose 6-phosphate + Ammonia (R00765, EC 3.5.99.6). Catalysed by glucosamine-6-phosphate deaminase: nagB (CVT27_23375).
UDP-N-acetyl-alpha-D-glucosamine <=> UDP-N-acetyl-D-mannosamine (R00420, EC 5.1.3.14). Catalysed by UDP-N-acetylglucosamine 2-epimerase (non-hydrolysing): CVT27_10885.
Chitin => N-Acetyl-D-glucosamine. Chitin + H2O <=> N-Acetyl-D-glucosamine + Chitin (R01206, EC 3.2.1.14). Catalysed by chitinase: CVT27_03765, CVT27_03840, CVT27_20320, CVT27_22460, CVT27_23985, CVT27_32230.
N-Acetyl-D-glucosamine 6-phosphate => D-Glucosamine 6-phosphate. N-Acetyl-D-glucosamine 6-phosphate + H2O <=> D-Glucosamine 6-phosphate + Acetate (R02059, EC 3.5.1.25). Catalysed by N-acetylglucosamine-6-phosphate deacetylase: nagA (CVT27_18700).
N-Acetyl-D-glucosamine => N-Acetyl-D-glucosamine 6-phosphate. Protein N(pi)-phospho-L-histidine + N-Acetyl-D-glucosamine <=> Protein histidine + N-Acetyl-D-glucosamine 6-phosphate (R05199, EC 2.7.1.193). Catalysed by sugar PTS system EIIA component: CVT27_03575; N-acetylglucosamine PTS system EIICBA or EIICB component: CVT27_11065, CVT27_11070.
Chitin => Chitobiose. Chitin + H2O <=> Chitobiose + Chitin (R02334, EC 3.2.1.14). Catalysed by chitinase: CVT27_03765, CVT27_03840, CVT27_20320, CVT27_22460, CVT27_23985, CVT27_32230.
Chitobiose => N-Acetyl-D-glucosamine. Chitobiose + H2O <=> 2 N-Acetyl-D-glucosamine (R00022, EC 3.2.1.52). Catalysed by beta-N-acetylhexosaminidase: CVT27_10320, CVT27_23370; hexosaminidase: CVT27_11275, CVT27_21475, CVT27_28175.
N-Acetylmuramic acid 6-phosphate <=> N-Acetyl-D-glucosamine 6-phosphate. (R)-Lactate + N-Acetyl-D-glucosamine 6-phosphate <=> N-Acetylmuramic acid 6-phosphate + H2O (R08555, EC 4.2.1.126). Catalysed by N-acetylmuramic acid 6-phosphate etherase: murQ (CVT27_18895).
N-Acetylmuramate => N-Acetylmuramic acid 6-phosphate. N-Acetylmuramate + Protein N(pi)-phospho-L-histidine <=> N-Acetylmuramic acid 6-phosphate + Protein histidine (R08559, EC 2.7.1.192). Catalysed by sugar PTS system EIIA component: CVT27_03575.
alpha-D-Glucose 6-phosphate <=> beta-D-Fructose 6-phosphate (R02740, EC 5.3.1.9). Catalysed by glucose-6-phosphate isomerase: CVT27_06300.
alpha-D-Glucose 6-phosphate <=> D-Fructose 6-phosphate (R13199, EC 5.3.1.9). Catalysed by glucose-6-phosphate isomerase: CVT27_06300.
GDP-L-fucose <=> GDP-4-dehydro-6-deoxy-D-mannose. GDP-L-fucose + NADP+ <=> GDP-4-dehydro-6-deoxy-D-mannose + NADPH + H+ (R05692, EC 1.1.1.271). Catalysed by GDP-L-fucose synthase: CVT27_27165.
D-Fructose => D-Fructose 6-phosphate. ATP + D-Fructose <=> ADP + D-Fructose 6-phosphate (R00760, EC 2.7.1.4). Catalysed by fructokinase: CVT27_01620.
D-Glucose => alpha-D-Glucose 6-phosphate. Protein N(pi)-phospho-L-histidine + D-Glucose <=> Protein histidine + alpha-D-Glucose 6-phosphate (R02738, EC 2.7.1.199). Catalysed by sugar PTS system EIIA component: CVT27_03575.

Other genes on the map
CVT27_21580: N-acetylneuraminate synthase [K01654; EC 2.5.1.56]
CVT27_14530: nucleotide sugar dehydrogenase [K13015; EC 1.1.1.136]
CVT27_21140: nucleotide sugar dehydrogenase [K13015; EC 1.1.1.136]
CVT27_09530: N-acetyltransferase [K13018; EC 2.3.1.201]
gmd (CVT27_27160): GDP-mannose 4,6-dehydratase [K01711; EC 4.2.1.47]

Modules complete in this genome
UDP-Glc biosynthesis, Glc => UDP-Glc (M00549)
UDP-Gal biosynthesis, Gal => UDP-Gal (M00554)
UDP-GlcNAc biosynthesis, prokaryotes, Fru-6P => UDP-GlcNAc (M00909)
UDP-MurNAc biosynthesis, Fru-6P => UDP-MurNAc (M00995)
GDP-Man biosynthesis, Fru-6P => GDP-Man (M01000)
